LOC103321013 targets
Prunus mume, PlantRegMap

Method: promoter motif matches that lie in conserved elements or pass the FunTFBS conservation filter

Targets with a functional binding site (FunTFBS) (24):
LOC103321724, LOC103330952, LOC103338741, LOC103318872, LOC103322900, LOC103324465, LOC103329636, LOC103332812, LOC103341170, LOC103337972, LOC103318690, LOC103323939, LOC103324475, LOC103332136, LOC103343540, LOC103339109, LOC103342853, LOC103324435, LOC103339310, LOC103336954, LOC103325190, LOC103339738, LOC103341024, LOC103319504

Targets with a motif in a conserved element (123):
LOC103318631, LOC103318782, LOC103319407, LOC103319447, LOC103319512, LOC103319613, LOC103320195, LOC103320320, LOC103320767, LOC103320967, LOC103320984, LOC103321015, LOC103321286, LOC103321287, LOC103321423, LOC103321555, LOC103321597, LOC103321809, LOC103321998, LOC103322485, LOC103322594, LOC103323106, LOC103323345, LOC103323813, LOC103323863,
LOC103324081, LOC103324407, LOC103324571, LOC103324732, LOC103324888, LOC103325175, LOC103325321, LOC103325587, LOC103325833, LOC103326246, LOC103326318, LOC103326670, LOC103326943, LOC103327153, LOC103327387, LOC103327577, LOC103327655, LOC103328359, LOC103328848, LOC103328885, LOC103329056, LOC103329264, LOC103329781, LOC103329887, LOC103329985,
LOC103330254, LOC103330427, LOC103331115, LOC103331490, LOC103331823, LOC103331876, LOC103332044, LOC103332156, LOC103332666, LOC103333605, LOC103333677, LOC103333808, LOC103333809, LOC103334067, LOC103334141, LOC103334425, LOC103334588, LOC103334664, LOC103335092, LOC103335719, LOC103336563, LOC103336622, LOC103336723, LOC103336832, LOC103336836,
LOC103337082, LOC103337105, LOC103337155, LOC103337156, LOC103337402, LOC103337432, LOC103337884, LOC103337948, LOC103338039, LOC103338394, LOC103338708, LOC103338746, LOC103338762, LOC103338953, LOC103339668, LOC103339698, LOC103340016, LOC103340057, LOC103340074, LOC103340155, LOC103340190, LOC103340223, LOC103340316, LOC103340767, LOC103340956,
LOC103341314, LOC103341463, LOC103341510, LOC103341986, LOC103342140, LOC103342613, LOC103342772, LOC103342974, LOC103343607, LOC103343629, LOC103343683, LOC103343895, LOC103344484, LOC103344485, LOC103344555, LOC103344627, LOC107881005, ndhH, rpl33, rpoB, rps15, rps18, TRNAR-ACG
